Carbapenem biosynthesis - Saccharomyces paradoxus
KEGG pathway spao00332
Organism: Saccharomyces paradoxus (Eukaryotes > Fungi > Ascomycetes > Saccharomycetes)
Derived from the reference map by orthology, which does not show that the pathway is active here.
Class: Metabolism > Biosynthesis of other secondary metabolites

Carbapenems are broad-spectrum beta-lactam antibiotics, which are often considered as the antibiotics of last resort. A naturally occurring carbapenem, thienamycin, was first discovered in Streptomyces cattleya. This diagram shows how a simple carbapenem, carbapenem-3-carboxylate, is synthesized from malonyl-CoA and pyrroline-5-carboxylate. For structurally complex carbapenems, such as thienamycin, olivanic acid, epi-thienamycin and carbapenems of the OA-6129 group, uncertainty remains about the mechanism and timing for the inversion of the C-5 carbapenam bridgehead, the desaturation of the C-2/C-3 bond and the attachment of the C-2 and C-6 side chains.

Reactions
  L-Glutamate => L-Glutamyl 5-phosphate. ATP + L-Glutamate <=> ADP + L-Glutamyl 5-phosphate (R00239, EC 2.7.2.11). Catalysed by glutamate 5-kinase: SPAR_D04910, SPAR_H00750.
  L-Glutamyl 5-phosphate => L-Glutamate 5-semialdehyde. L-Glutamate 5-semialdehyde + Orthophosphate + NADP+ <=> L-Glutamyl 5-phosphate + NADPH + H+ (R03313, EC 1.2.1.41). Catalysed by glutamate-5-semialdehyde dehydrogenase: SPAR_O04310.
